AGORA2 Prevotella veroralis F0319: Nucleotide salvage pathway
Organism: Prevotella veroralis F0319
4 reactions and 5 genes.
Reactions are grouped by the subsystem they have in other AGORA2 strains.

1. Adenine Phosphoribosyltransferase (ADPT), EC 2.4.2.7, 2.4.2.8
   Adenine + 5-Phospho-alpha-D-ribose 1-diphosphate -> AMP + Diphosphate  (cytoplasm)
   Genes: HMPREF0973_RS05405 or WP_004383040.1

2. Guanine Phosphoribosyltransferase (GUAPRT), EC 2.4.2.22, 2.4.2.7, 2.4.2.8
   Guanine + 5-Phospho-alpha-D-ribose 1-diphosphate -> GMP + Diphosphate  (cytoplasm)
   Genes: HMPREF0973_RS12310

3. Hypoxanthine Phosphoribosyltransferase (Hypoxanthine) (HXPRT), EC 2.4.2.8
   Hypoxanthine + 5-Phospho-alpha-D-ribose 1-diphosphate -> IMP + Diphosphate  (cytoplasm)
   Genes: HMPREF0973_RS12310

4. uracil phosphoribosyltransferase (UPPRT), EC 2.4.2.9
   5-Phospho-alpha-D-ribose 1-diphosphate + uracil -> Diphosphate + UMP  (cytoplasm)
   Genes: (WP_004383122.1 or HMPREF0973_RS05730) and unknown gene